Pathway: D-Amino acid metabolism - Streptomyces tirandamycinicus
KEGG pathway stir00470
Organism: Streptomyces tirandamycinicus (Prokaryotes > Bacteria > Actinomycetota > Streptomyces)
The steps and any description are KEGG's general ones. This genome's genes are matched to them by orthology.
Class: Metabolism > Metabolism of other amino acids

[Reactions]
cis-4-Hydroxy-D-proline => 1-Pyrroline-4-hydroxy-2-carboxylate. cis-4-Hydroxy-D-proline + Acceptor <=> 1-Pyrroline-4-hydroxy-2-carboxylate + Reduced acceptor (R11428, EC 1.5.99.-). Catalysed by D-hydroxyproline dehydrogenase subunit beta: DDW44_24175; D-hydroxyproline dehydrogenase subunit alpha: DDW44_24185.
1-Pyrroline-4-hydroxy-2-carboxylate => 2,5-Dioxopentanoate. 1-Pyrroline-4-hydroxy-2-carboxylate + H2O <=> 2,5-Dioxopentanoate + Ammonia (R02280, EC 3.5.4.22). Catalysed by 1-pyrroline-4-hydroxy-2-carboxylate deaminase: DDW44_24190.
D-Arginine => D-Ornithine. D-Arginine + H2O <=> D-Ornithine + Urea (R02458, EC 3.5.3.10). Catalysed by guanidinobutyrase / D-arginase: speB (DDW44_08860).
L-Alanine <=> D-Alanine (R00401, EC 5.1.1.1). Catalysed by alanine racemase: DDW44_18225.
D-Alanine => D-Alanyl-D-alanine. ATP + 2 D-Alanine <=> ADP + Orthophosphate + D-Alanyl-D-alanine (R01150, EC 6.3.2.4). Catalysed by D-alanine-D-alanine ligase: DDW44_22040.
D-Glutamine => D-Glutamate. D-Glutamine + H2O <=> D-Glutamate + Ammonia (R01579, EC 3.5.1.2). Catalysed by glutaminase: DDW44_17430; phosphoribosylformylglycinamidine synthase subunit PurQ / glutaminase: DDW44_14195.
D-Glutamate => UDP-N-acetylmuramoyl-L-alanyl-D-glutamate. ATP + UDP-N-acetylmuramoyl-L-alanine + D-Glutamate <=> ADP + Orthophosphate + UDP-N-acetylmuramoyl-L-alanyl-D-glutamate (R02783, EC 6.3.2.9). Catalysed by UDP-N-acetylmuramoylalanine--D-glutamate ligase: DDW44_03690.
N-Acetyl-D-glutamate <=> N-Acetyl-L-glutamate (R13097, EC 5.1.1.25). Catalysed by L-Ala-D/L-Glu epimerase / N-acetyl-D-glutamate racemase: DDW44_20880.
L-Glutamate <=> D-Glutamate (R00260, EC 5.1.1.3). Catalysed by glutamate racemase: DDW44_30030.
D-Cysteine => Pyruvate. D-Cysteine + H2O <=> Hydrogen sulfide + Ammonia + Pyruvate (R01874, EC 4.4.1.15). Catalysed by D-cysteine desulfhydrase: DDW44_07230.
L-Proline <=> D-Proline (R01255, EC 5.1.1.4). Catalysed by proline racemase: DDW44_24195.
LL-2,6-Diaminoheptanedioate <=> meso-2,6-Diaminoheptanedioate (R02735, EC 5.1.1.7). Catalysed by diaminopimelate epimerase: DDW44_23215.
meso-2,6-Diaminoheptanedioate => L-Lysine. meso-2,6-Diaminoheptanedioate <=> L-Lysine + CO2 (R00451, EC 4.1.1.20). Catalysed by diaminopimelate decarboxylase: DDW44_01315, DDW44_11745, lysA (DDW44_20950), DDW44_23835, DDW44_29215.
